A KEGG organism pathway
Organism: Gimesia aquarii (Prokaryotes > Bacteria > Planctomycetota > Gimesia)
Derived from the reference map by orthology, which does not show that the pathway is active here.
Only part of this genome's gene assignments is listed here.

[Reactions]
L-Glutamate => L-Glutamyl 5-phosphate. ATP + L-Glutamate <=> ADP + L-Glutamyl 5-phosphate (R00239, EC 2.7.2.11). Catalysed by glutamate 5-kinase: proB (V144x_06730).
L-Glutamyl 5-phosphate => L-Glutamate 5-semialdehyde. L-Glutamate 5-semialdehyde + Orthophosphate + NADP+ <=> L-Glutamyl 5-phosphate + NADPH + H+ (R03313, EC 1.2.1.41). Catalysed by glutamate-5-semialdehyde dehydrogenase: proA_2 (V144x_44670).

This pathway is Carbapenem biosynthesis - Gimesia aquarii.
KEGG pathway gaw00332
Class: Metabolism > Biosynthesis of other secondary metabolites
